Fatty acid activation in Mangrovibacter phragmitis MP23
Subsystem of EMBL GEMs Mangrovibacter phragmitis MP23, a genome-scale metabolic model of Mangrovibacter phragmitis MP23. It holds 5 reactions and 1 gene.
The model file names no subsystems; reactions are grouped by the subsystem or pathway that their identifiers have in BiGG, VMH, KEGG or MetaCyc, so a group may be only a fragment of its pathway.

- ATP + CoA + Hexadecanoate (n-C16:0) => AMP + Palmitoyl-CoA (n-C16:0CoA) + Diphosphate in the cytosol. Fatty acid  CoA ligase  hexadecanoate (EC 6.2.1.3), encoded by WP_064595064.1.
- ATP + CoA + Hexadecenoate (n-C16:1) => AMP + Hexadecenoyl-CoA (n-C16:1CoA) + Diphosphate in the cytosol. Fatty acid  CoA ligase  hexadecenoate, encoded by WP_064595064.1.
- ATP + CoA + Octadecanoate (n-C18:0) => AMP + Diphosphate + Stearoyl-CoA (n-C18:0CoA) in the cytosol. Fatty acid  CoA ligase  octadecanoate (EC 6.2.1.3), encoded by WP_064595064.1.
- ATP + CoA + Octadecenoate (n-C18:1) => AMP + Octadecenoyl-CoA (n-C18:1CoA) + Diphosphate in the cytosol. Fatty acid  CoA ligase  octadecenoate, encoded by WP_064595064.1.
- ATP + CoA + Octanoate (n-C8:0) => AMP + Octanoyl-CoA (n-C8:0CoA) + Diphosphate in the cytosol. Fatty-acid--CoA ligase (octanoate) (EC 6.2.1.3), encoded by WP_064595064.1.